N(7)-methylguanine-tRNA biosynthesis in Pseudoduganella lurida

Class: tRNA modification. Proteins placed by automatic annotation (unreviewed entries).

Member: tRNA (guanine(46)-N(7))-methyltransferase (EC 2.1.1.33). Genes: trmB (IP91_04658, A0A562QXS5)
  guanosine(46) in tRNA + S-adenosyl-L-methionine = N(7)-methylguanosine(46) in tRNA + S-adenosyl-L-homocysteine [RHEA:42708]
